Organism: Streptomyces caelestis. Proteins placed by automatic annotation (unreviewed entries).

Sub-pathway: D-glyceraldehyde 3-phosphate and glycerone phosphate from D-glucose
Step 2 of 4: glucose-6-phosphate isomerase (EC 5.3.1.9). Genes: pgi (ADK41_35230, A0A0M8QLK9), pgi (ADK41_13310, A0A0M9X9B9), pgi (HDA41_001952, A0A7W9H257), pgi (HDA41_006935, A0A7W9LWR8)
  alpha-D-glucose 6-phosphate = beta-D-fructose 6-phosphate [RHEA:11816]
Step 3 of 4: diphosphate--fructose-6-phosphate 1-phosphotransferase (EC 2.7.1.90). Genes: pfp (HDA41_002171, A0A7W9H1X6)
  beta-D-fructose 6-phosphate + diphosphate = beta-D-fructose 1,6-bisphosphate + phosphate + H(+) [RHEA:13613]
Step 3 of 4: 6-phosphofructokinase (EC 2.7.1.11). Genes: pfkA (ADK41_18280, A0A0N0S5I9), pfkA (ADK41_14250, A0A0N0S650), pfkA (HDA41_005562, A0A7W9H8C7), pfkA (HDA41_001130, A0A7W9LR88)
  beta-D-fructose 6-phosphate + ATP = beta-D-fructose 1,6-bisphosphate + ADP + H(+) [RHEA:16109]
Step 4 of 4: fructose-bisphosphate aldolase (EC 4.1.2.13). Genes: ADK41_09065 (A0A0M8QSQ6), HDA41_004380 (A0A7W9H6X7)
  beta-D-fructose 1,6-bisphosphate = D-glyceraldehyde 3-phosphate + dihydroxyacetone phosphate [RHEA:14729]

Sub-pathway: D-glyceraldehyde 3-phosphate from glycerone phosphate
Step 1 of 1: triose-phosphate isomerase (EC 5.3.1.1). Genes: tpiA (ADK41_35215, A0A0M8QDS0), tpiA (HDA41_001955, A0A7W9LS20)
  D-glyceraldehyde 3-phosphate = dihydroxyacetone phosphate [RHEA:18585]

Sub-pathway: pyruvate from D-glyceraldehyde 3-phosphate
Step 2 of 5: phosphoglycerate kinase (EC 2.7.2.3). Genes: pgk (ADK41_35210, A0A0M8QG35), pgk (HDA41_001956, A0A7W9LS48)
  (2R)-3-phosphoglycerate + ATP = (2R)-3-phospho-glyceroyl phosphate + ADP [RHEA:14801]
Step 3 of 5: phosphoglycerate mutase (2,3-diphosphoglycerate-dependent) (EC 5.4.2.11); phosphoglycerate mutase (2,3-diphosphoglycerate-independent) (EC 5.4.2.12). Genes: gpmA (ADK41_27465, A0A0M8QI80), gpmA (HDA41_003680, A0A7W9LTL8)
  (2R)-2-phosphoglycerate = (2R)-3-phosphoglycerate [RHEA:15901]
Step 4 of 5: phosphopyruvate hydratase (EC 4.2.1.11). Genes: eno (ADK41_22185, A0A0M9X7M0), eno (HDA41_000716, A0A7W9GZ42), eno (HDA41_003217, A0A7W9LT72)
  (2R)-2-phosphoglycerate = phosphoenolpyruvate + H2O [RHEA:10164]
Step 5 of 5: pyruvate kinase (EC 2.7.1.40). Genes: ADK41_34855 (A0A0M8QJT2), ADK41_14235 (A0A0M8QQV2), HDA41_002050 (A0A7W9H2A4), HDA41_005559 (A0A7W9H8I1)
  pyruvate + ATP = phosphoenolpyruvate + ADP + H(+) [RHEA:18157]

Pathway: glycolysis (carbohydrate degradation) in Streptomyces caelestis.
